# Protein biosynthesis > aminoacyl-tRNA synthetase activities > isoleucine-tRNA ligase

Organism: Ceratophyllum demersum
Source: MapMan bin assignment (PLAZA 5.0)

Genes assigned to this bin (3):
- CDE01G0296
- CDE12G0042
- CDE05G1969

Identifier: 17.2.11
Parent bin: Protein biosynthesis > aminoacyl-tRNA synthetase activities
